Peptidyl-diphthamide biosynthesis in Halobellus limi

Class: Protein modification. Proteins placed by automatic annotation (unreviewed entries).

Member: diphthine synthase (EC 2.1.1.98). Genes: dphB (SAMN04488133_2096, A0A1H5ZNX5)
  2-[(3S)-amino-3-carboxypropyl]-L-histidyl-[translation elongation factor 2] + 3 S-adenosyl-L-methionine = diphthine-[translation elongation factor 2] + 3 S-adenosyl-L-homocysteine + 3 H(+) [RHEA:36415]
Member: 2-(3-amino-3-carboxypropyl)histidine synthase (EC 2.5.1.108). Genes: SAMN04488133_1733 (A0A1H5YUF9)
  L-histidyl-[translation elongation factor 2] + S-adenosyl-L-methionine = 2-[(3S)-amino-3-carboxypropyl]-L-histidyl-[translation elongation factor 2] + S-methyl-5'-thioadenosine + H(+) [RHEA:36783]
